One subsystem of EMBL GEMs Noviherbaspirillum denitrificans TSA40, a genome-scale metabolic model of Noviherbaspirillum denitrificans TSA40: 3 reactions and 3 genes.
The model file names no subsystems; reactions are grouped by the subsystem or pathway that their identifiers have in BiGG, VMH, KEGG or MetaCyc, so a group may be only a fragment of its pathway.

reaction | equation | compartment | EC | gene rule | PMID
Choline dehydrogenase | Choline + Nicotinamide adenine dinucleotide → Betaine aldehyde + H+ + Nicotinamide adenine dinucleotide - reduced | cytosol | 1.1.1.1 | WP_088707603.1 or WP_088708434.1 | -
D amino acid oxidase | D-Alanine + H2O + O2 → Hydrogen peroxide + Ammonium + Pyruvate | cytosol | 1.4.3.3 | WP_088708242.1 | -
G glutamyltransferase | L-Alanine + Reduced glutathione → Cys-Gly + 5 L Glutamyl L alanine | cytosol | 2.3.2.2 | - | -

Genes: WP_088707603.1, WP_088708434.1, WP_088708242.1

Subsystem: Other Amino Acid Metabolism